Organism: Homo sapiens

Components:
- CA1 (Carbonic anhydrase 1, UniProt P00915)
- NTF3 (Neurotrophin-3, UniProt P20783)
- KCTD18 (BTB/POZ domain-containing protein KCTD18, UniProt Q6PI47)
- METTL5 (rRNA N(6)-adenosine-methyltransferase METTL5, UniProt Q9NRN9)

hu.MAP: huMAP3_06381.1
Evidence: machine learning method evidence used in automatic assertion (ECO:0008004)

Complex: Predicted complex CA1-KCTD18-METTL5-NTF3
Complex Portal accession: CPX-14728